Jasmonic acid biosynthesis

Organism: Nelumbo nucifera
Source: Plant Reactome R-NNU-1119332; GO: jasmonic acid biosynthetic process (GO:0009695)

Inferred computationally, by protein orthology, from the curated rice pathway; names of forms and residue numbers follow that pathway's proteins.

Parent pathway: Hormone signaling, transport, and metabolism

Steps in order:

Step 1: Allene-oxide cyclase
Reaction: 12,13(S)-epoxylinolenate -> 12-oxo-cis-10,15-phytodienoate
Location: cytosol
Enzyme or catalyst: NNU_00566-RA, allene-oxide cyclase activity (EC 5.3.99.6)
Where:
  12,13(S)-epoxylinolenate = (9Z,13S,15Z)-12,13-epoxyoctadeca-9,11,15-trienoic acid
  12-oxo-cis-10,15-phytodienoate = (15Z)-12-oxophyto-10,15-dienoic acid
Leads to: step 2

Step 2: 12-oxophytodienoate reductase
Reaction: NADPH + 12-oxo-cis-10,15-phytodienoate + H+ -> NADP+ + 3-oxo-2-(cis-2'-pentenyl)-cyclopentane-1-octanoate
Location: cytosol
Enzyme or catalyst: NNU_17372-RA, 12-oxophytodienoate reductase activity (EC 1.3.1.42)
Where:
  3-oxo-2-(cis-2'-pentenyl)-cyclopentane-1-octanoate = 8-[(1R,2R)-3-oxo-2-{(Z)-pent-2-en-1-yl}cyclopentyl]octanoic acid

Step 3: a phosphatidylcholine+H2O->a 1-acyl-2-lyso-glycerophosphocholine+linolenate
Reaction: PC + H2O -> 1-acylglycerophosphocholine + ALA
Location: cytosol
Enzyme or catalyst: Homologues of phospholipase A2 (LOC_OS03G50030.1), A2-type glycerophospholipase activity (EC 3.1.1.4)
Where:
  PC = 1,2-diacyl-sn-glycero-3-phosphocholine
  ALA = alpha-linolenic acid
  Homologues of phospholipase A2 (LOC_OS03G50030.1) = any of NNU_12736-RA, NNU_12735-RA
Leads to: step 4

Step 4: O2+linolenate->13-HPOT
Reaction: ALA + O2 -> 13-HPOT
Location: cytosol
Enzyme or catalyst: Linoleate 13S-lipoxygenase., linoleate 13S-lipoxygenase activity (EC 1.13.11.12)
Where:
  13-HPOT = (9Z,11E,13S,15Z)-13-hydroperoxyoctadeca-9,11,15-trienoic acid
  Linoleate 13S-lipoxygenase. = any of Homologues of lipoxygenase protein (LOC_OS03G08220.1), Homologues of lipoxygenase protein (LOC_OS04G37430.1), Homologues of lipoxygenase (LOC_OS02G10120.1)
  Homologues of lipoxygenase protein (LOC_OS03G08220.1) = any of NNU_11792-RA, NNU_06221-RA, NNU_06738-RA, NNU_22113-RA, NNU_17849-RA
  Homologues of lipoxygenase protein (LOC_OS04G37430.1) = any of NNU_11610-RA, NNU_05041-RA, NNU_11611-RA
  Homologues of lipoxygenase (LOC_OS02G10120.1) = any of NNU_11606-RA, NNU_11607-RA, NNU_02893-RA

Genes (15): NNU_00566-RA, NNU_02893-RA, NNU_05041-RA, NNU_06221-RA, NNU_06738-RA, NNU_11606-RA, NNU_11607-RA, NNU_11610-RA, NNU_11611-RA, NNU_11792-RA, NNU_12735-RA, NNU_12736-RA, NNU_17372-RA, NNU_17849-RA, NNU_22113-RA